# Polycomb repressive complex - Prunus dulcis (almond)
KEGG pathway pdul03083
Organism: Prunus dulcis (almond) (Eukaryotes > Plants > Eudicots > Rose family)
The steps and any description are KEGG's general ones. This genome's genes are matched to them by orthology.
Only part of this genome's gene assignments is listed here.
Class: Genetic Information Processing > Chromosome

## Genes
- 117620351: SKP1-like protein 1 [K03094]
- 117620638: histone acetyltransferase HAC1-like [K04498; EC 2.3.1.48]
- 117623169: histone acetyltransferase HAC12-like [K04498; EC 2.3.1.48]
- 117619953: transcription factor-like protein DPB [K04683]
- 117632262: transcription factor-like protein DPA [K04683]
- 117627678: histone deacetylase 6-like [K06067; EC 3.5.1.98]
- 117628479: histone deacetylase 6-like [K06067; EC 3.5.1.98]
- 117631094: histone deacetylase 9 isoform X1 [K06067; EC 3.5.1.98]
- 117636588: histone deacetylase 19 [K06067; EC 3.5.1.98]
- 117614141: ubiquitin-conjugating enzyme E2-17 kDa-like [K06689; EC 2.3.2.23]
- 117617323: ubiquitin-conjugating enzyme E2 10 [K06689; EC 2.3.2.23]
- 117617514: ubiquitin-conjugating enzyme E2-17 kDa-like [K06689; EC 2.3.2.23]
- 117629659: ubiquitin-conjugating enzyme E2-17 kDa [K06689; EC 2.3.2.23]
- 117629728: ubiquitin-conjugating enzyme E2-17 kDa [K06689; EC 2.3.2.23]
- 117630075: ubiquitin-conjugating enzyme E2-17 kDa [K06689; EC 2.3.2.23]
- 117630860: ubiquitin-conjugating enzyme E2 28 [K06689; EC 2.3.2.23]
- 117636514: ubiquitin-conjugating enzyme E2 28-like [K06689; EC 2.3.2.23]
- 117630873: probable UDP-N-acetylglucosamine--peptide N-acetylglucosaminyltransferase SEC [K09667; EC 2.4.1.255]
- 117633811: probable UDP-N-acetylglucosamine--peptide N-acetylglucosaminyltransferase SPINDLY isoform X1 [K09667; EC 2.4.1.255]
- 117622867: putative E3 ubiquitin-protein ligase RING1a isoform X1 [K10695; EC 2.3.2.27]
- 117622868: putative E3 ubiquitin-protein ligase RING1a isoform X1 [K10695; EC 2.3.2.27]
- 117623816: putative E3 ubiquitin-protein ligase RING1a isoform X1 [K10695; EC 2.3.2.27]
- 117612152: WD-40 repeat-containing protein MSI2 [K10752]
- 117637147: histone-lysine N-methyltransferase EZA1-like isoform X1 [K11430; EC 2.1.1.356]
- 117626318: polycomb protein EED [K11462]
- 117620335: ubiquitin carboxyl-terminal hydrolase 13-like isoform X1 [K11838; EC 3.4.19.12]
- 117629723: ubiquitin carboxyl-terminal hydrolase 12-like [K11838; EC 3.4.19.12]
- 117634835: ubiquitin carboxyl-terminal hydrolase 12 isoform X1 [K11838; EC 3.4.19.12]
- 117614715: ubiquitin carboxyl-terminal hydrolase 2 [K11844; EC 3.4.19.12]
- 117634806: pre-rRNA-processing protein IPI1 [K14827]
- 117631275: COMPASS-like H3K4 histone methylase component WDR5A [K14963]
